Organism: Centipeda artemidis F0399. Proteins placed by automatic annotation (unreviewed entries).

Sub-pathway: CMP-3-deoxy-D-manno-octulosonate from 3-deoxy-D-manno-octulosonate and CTP
Step 1 of 1: 3-deoxy-manno-octulosonate cytidylyltransferase (EC 2.7.7.38). Genes: kdsB (HMPREF9555_01080, E7N269)
  3-deoxy-alpha-D-manno-oct-2-ulosonate + CTP = CMP-3-deoxy-beta-D-manno-octulosonate + diphosphate [RHEA:23448]

Pathway: CMP-3-deoxy-D-manno-octulosonate biosynthesis (nucleotide-sugar biosynthesis) in Centipeda artemidis F0399.
